AGORA2 Dolosigranulum pigrum ATCC 51524: Purine catabolism
Organism: Dolosigranulum pigrum ATCC 51524
7 reactions and 4 genes.

reaction | equation | compartment | EC | gene rule | PMID
5-Nucleotidase (IMP) | H2O + IMP → Inosine + phosphate | cytosol | 3.1.3.5, 3.1.3.99 | HMPREF9703_RS01850 | -
Purine-Nucleoside Phosphorylase (Inosine) | Inosine + phosphate ⇌ Hypoxanthine + alpha-D-Ribose 1-phosphate | cytosol | 2.4.2.1, 2.4.2.15 | HMPREF9703_RS05005 | -
Purine-Nucleoside Phosphorylase (Deoxyinosine) | Deoxyinosine + phosphate ⇌ 2-Deoxy-D-ribose 1-phosphate + Hypoxanthine | cytosol | 2.4.2.1, 2.4.2.4 | HMPREF9703_RS05005 | -
Purine-Nucleoside Phosphorylase (Deoxyadenosine) | 2-deoxyadenosine + phosphate ⇌ 2-Deoxy-D-ribose 1-phosphate + Adenine | cytosol | 2.4.2.1 | HMPREF9703_RS05005 | -
Purine-Nucleoside Phosphorylase (Deoxyguanosine) | Deoxyguanosine + phosphate ⇌ 2-Deoxy-D-ribose 1-phosphate + Guanine | cytosol | 2.4.2.1, 2.4.2.4 | HMPREF9703_RS05005 | -
Purine-Nucleoside Phosphorylase (Guanosine) | Guanosine + phosphate ⇌ Guanine + alpha-D-Ribose 1-phosphate | cytosol | 2.4.2.1, 2.4.2.15 | HMPREF9703_RS05005 | -
Xanthine phosphoribosyltransferase, reversible | Diphosphate + Xanthosine 5-phosphate ⇌ 5-Phospho-alpha-D-ribose 1-diphosphate + Xanthine | cytosol | 2.4.2.22, 2.4.2.8 | HMPREF9703_RS02770 or HMPREF9703_RS07990 | -